Toll and Imd signaling pathway - Chlorocebus sabaeus (green monkey)
KEGG pathway csab04624
Organism: Chlorocebus sabaeus (green monkey) (Eukaryotes > Animals > Mammals > Primates)
Derived from the reference map by orthology, which does not show that the pathway is active here.
Class: Organismal Systems > Immune system

## Interactions and regulation (reference wiring, genes placed by orthology)
  IRAK4 binds MYD88 and IRAK1.
  IRAK1 phosphorylates NFKBIA.
  NFKBIA binds REL.
  BTRC/FBXW11 activates NFKBIA by ubiquitination.
  DUOX2/DUOX1 activates Hydrogen peroxide.
  MAP3K4 activates MAP2K3 by phosphorylation.
  MAP2K3 activates MAPK13 group (MAPK13, MAPK14, MAPK11, MAPK12) by phosphorylation.
  MAPK13 group activates ATF2 by phosphorylation.
  UBE2D1 group (UBE2D1, UBE2D4, UBE2D3, UBE2D2, 103246235 [UBE2D]) binds UBE2V2 group (UBE2V2, UBE2V1, 103218272 [UBE2V], 103222584 [UBE2V]) and BIRC3/BIRC2.
  UBE2V2 group binds UBE2N group (UBE2N, 103232698 [UBE2N], 103233100 [UBE2N], 103233237 [UBE2N], 103236528 [UBE2N]).
  BIRC3/BIRC2 binds UBE2N group.
  BIRC3/BIRC2 binds CASP8 (ubiquitination).
  CASP8 binds FADD.
  MAP3K7 activates MAP2K7 by phosphorylation.
  MAP3K7 binds TAB2.
  MAP2K7 activates MAPK8/MAPK10/MAPK9 by phosphorylation.
  IKBKB activates NFKB1 by phosphorylation.
  FAF1 inhibits NFKB1.

## Genes
  PGLYRP4 (103223970): peptidoglycan recognition protein [K01446]
  PGLYRP3 (103223971): peptidoglycan recognition protein [K01446]
  PGLYRP2 (103234075): peptidoglycan recognition protein [K01446]
  PGLYRP1 (103234891): peptidoglycan recognition protein [K01446]
  FADD (103245758): Fas associated via death domain [K02373]
  NFKB1 (103236047): nuclear factor kappa [K02580]
  BTRC (103216409): beta-transducin repeat containing E3 ubiquitin protein ligase [K03362]
  FBXW11 (103244971): F-box and WD repeat domain containing 11 [K03362]
  CASP8 (103217637): caspase 8 [K04398; EC 3.4.22.61]
  TAB2 (103240159): TGF-beta activated kinase 1/MAP3K7 binding protein 2 [K04404]
  MAP3K7 (103240115): mitogen-activated protein kinase kinase kinase 7 [K04427; EC 2.7.11.25]
  MAP3K4 (103240840): mitogen-activated protein kinase kinase kinase 4 [K04428; EC 2.7.11.25]
  MAP2K7 (103233823): mitogen-activated protein kinase kinase 7 [K04431; EC 2.7.12.2]
  MAP2K3 (103242535): mitogen-activated protein kinase kinase 3 [K04432; EC 2.7.12.2]
  MAPK8 (103215844): mitogen-activated protein kinase 8 [K04440; EC 2.7.11.24]
  MAPK10 (103235918): mitogen-activated protein kinase 10 [K04440; EC 2.7.11.24]
  MAPK9 (103245120): mitogen-activated protein kinase 9 [K04440; EC 2.7.11.24]
  MAPK13 (103221595): mitogen-activated protein kinase 13 [K04441; EC 2.7.11.24]
  MAPK14 (103221596): mitogen-activated protein kinase 14 [K04441; EC 2.7.11.24]
  MAPK11 (103223551): mitogen-activated protein kinase 11 [K04441; EC 2.7.11.24]
  MAPK12 (103223553): mitogen-activated protein kinase 12 [K04441; EC 2.7.11.24]
  JUN (103224726): Jun proto-oncogene, AP-1 transcription factor subunit [K04448]
  ATF2 (103217363): activating transcription factor 2 [K04450]
  MYD88 (103221064): myeloid differentiation primary response 88 [K04729]
  IRAK1 (103232815): interleukin 1 receptor associated kinase 1 [K04730; EC 2.7.11.1]
  IRAK4 (103238180): interleukin 1 receptor associated kinase 4 [K04733; EC 2.7.11.1]
  NFKBIA (103228823): NFKB inhibitor alpha [K04734]
  UBE2D1 (103216166): ubiquitin conjugating enzyme E2 D1 [K06689; EC 2.3.2.23]
  UBE2D4 (103226151): ubiquitin conjugating enzyme E2 D4 (putative) [K06689; EC 2.3.2.23]
  UBE2D3 (103236056): ubiquitin conjugating enzyme E2 D3 [K06689; EC 2.3.2.23]
  UBE2D2 (103244643): ubiquitin conjugating enzyme E2 D2 [K06689; EC 2.3.2.23]
  103246235: ubiquitin-conjugating enzyme E2 D2-like [K06689; EC 2.3.2.23]
  IKBKB (103215686): inhibitor of nuclear factor kappa [K07209; EC 2.7.11.10]
  REL (103220205): REL proto-oncogene, NF-kB subunit [K09254]
  ANK2 (103236140): ankyrin 2 [K09255]
  103232698: ubiquitin-conjugating enzyme E2 N-like [K10580; EC 2.3.2.23]
  103233100: ubiquitin-conjugating enzyme E2 N-like [K10580; EC 2.3.2.23]
  103233237: ubiquitin-conjugating enzyme E2 N-like [K10580; EC 2.3.2.23]
  103236528: ubiquitin-conjugating enzyme E2 N-like [K10580; EC 2.3.2.23]
  UBE2N (103238868): ubiquitin conjugating enzyme E2 N [K10580; EC 2.3.2.23]
  103218272: ubiquitin-conjugating enzyme E2 variant 1 [K10704]
  103222584: ubiquitin-conjugating enzyme E2 variant 2 [K10704]
  UBE2V2 (103236760): ubiquitin conjugating enzyme E2 V2 [K10704]
  UBE2V1 (103244472): ubiquitin conjugating enzyme E2 V1 [K10704]
  DUOX2 (103245704): dual oxidase 2 [K13411; EC 1.6.3.1, 1.11.1.-]
  DUOX1 (103245708): dual oxidase 1 [K13411; EC 1.6.3.1, 1.11.1.-]
  BIRC3 (103248332): baculoviral IAP repeat containing 3 [K16060]
  BIRC2 (103248333): baculoviral IAP repeat containing 2 [K16060]
  FAF1 (103224836): FAS-associated factor 1 [K20703]
